TCA cycle, glyoxylate bypass in Hyphomonas neptunium ATCC 15444

Genome GCF_000013025.1 (Alphaproteobacteria); 2 of 2 orthologous groups present.

- AceA, Isocitrate lyase (COG2224; EC 4.1.3.1): HNE_RS06145 (WP_011646257.1, 540 aa)
- AceB, Malate synthase (COG2225; EC 2.3.3.9): HNE_RS06140 (WP_011646256.1, 545 aa)
